Aminosugar metabolism in Ruminococcus gnavus ATCC 29149
Subsystem of AGORA2 Ruminococcus gnavus ATCC 29149, a genome-scale metabolic model of Ruminococcus gnavus ATCC 29149, version 2.01. It holds 15 reactions and 17 genes.

- N-Acetyl-D-glucosamine 1-phosphate + H+ + UTP => Diphosphate + UDP-N-acetyl-alpha-D-glucosamine(2-) in the cytosol. UDP-N-Acetylglucosamine Diphosphorylase (EC 2.7.7.23), encoded by 411470.6.1505_4_5.peg.
- UDP-N-acetyl-alpha-D-glucosamine(2-) <=> UDP-N-acetyl-D-mannosamine in the cytosol. UDP-N-acetylglucosamine 2-epimerase (EC 5.1.3.14), encoded by 411470.6.peg.1587 and 411470.6.peg.1591.
- UDP-N-acetyl-D-mannosamine + Undecaprenyl diphospho N-acetyl-glucosamine <=> N-Acetyl-beta-D-mannosaminyl-1,4-N-acetyl-D- glucosaminyldiphosphoundecaprenol + H+ + UDP in the cytosol. beta-1,4-N-acetylmannosaminyltransferase (EC 2.4.1.187), encoded by 411470.6.peg.2091.
- H2O + UDP-N-acetyl-alpha-D-glucosamine(2-) <=> N-acetyl-D-mannosamine + H+ + UDP in the cytosol. UDP-N-acetyl-D-glucosamine 2-epimerase (Hydrolysis) (EC 3.2.1.183, 5.1.3.14, 5.1.3.7), encoded by 411470.6.peg.1587 and 411470.6.peg.1591.
- N-acetyl-D-mannosamine + H2O + Phosphoenolpyruvate => N-acetylneuraminate + phosphate in the cytosol. N-acetylneuraminate synthase (EC 2.5.1.56, 4.1.3.19), encoded by 411470.6.peg.1593.
- N-acetylneuraminate => N-acetyl-D-mannosamine + Pyruvate in the cytosol. N-Acetylneuraminate lyase (EC 4.1.3.3), encoded by 411470.6.peg.2356.
- N-acetyl-D-mannosamine + ATP => N-acetyl-D-mannosamine 6-phosphate(2-) + ADP + H+ in the cytosol. N-Acetyl-D-Mannosamine Kinase (EC 2.7.1.60), encoded by 411470.6.peg.2355.
- N-acetyl-D-mannosamine 6-phosphate(2-) <=> N-acetyl-D-glucosamine 6-phosphate(2-) in the cytosol. N-acetylmannosamine 6-phosphate epimerase (EC 5.1.3.9), encoded by 411470.6.peg.2357.
- N-acetyl-D-glucosamine 6-phosphate(2-) + H2O => Acetate + D-Glucosamine 6-phosphate in the cytosol. N-Acetylglucosamine-6-Phosphate Deacetylase (EC 3.5.1.25), encoded by 411470.6.peg.3204.
- D-Glucosamine 6-phosphate + H2O => D-Fructose 6-phosphate + Ammonium in the cytosol. Glucosamine-6-Phosphate Deaminase (EC 3.5.99.6), encoded by 411470.6.peg.1071 or 411470.6.peg.2646.
- D-Fructose 6-phosphate + L-glutamine => D-Glucosamine 6-phosphate + L-glutamate in the cytosol. Glutamine-Fructose-6-Phosphate Transaminase (EC 2.6.1.16), encoded by 411470.6.3043.peg.
- N-acetylneuraminate + CTP => CMP-N-acetyl-beta-neuraminate(2-) + Diphosphate in the cytosol. CMP Sialic Acid Synthase (EC 2.7.7.43), encoded by 411470.6.peg.1592.
- UDP-N-acetyl-alpha-D-glucosamine(2-) <=> UDP-N-acetyl-D-galactosamine(2-) in the cytosol. UDP-N-Acetylglucosamine 4-Epimerase (EC 5.1.3.7), encoded by 411470.6.peg.1608 or 411470.6.peg.1743.
- Phosphoenolpyruvate + UDP-N-acetyl-alpha-D-glucosamine(2-) <=> phosphate + UDP-N-acetyl-3-O-(1-carboxyvinyl)-D-glucosamine in the cytosol. UDP-N-acetylglucosamine 1-carboxyvinyltransferase (EC 2.5.1.7), encoded by 411470.6.peg.2433.
- UDP-D-galactose(2-) => UDP-D-galacto-1,4-furanose in the cytosol. UDPgalactopyranose mutase (EC 5.4.99.9), encoded by 411470.6.peg.2288.